Organism: Ceratophyllum demersum
Source: MapMan bin assignment (PLAZA 5.0)

Genes assigned to this bin (5):
CDE05G0858 CDE06G0403 CDE06G2799 CDE07G1030 CDE07G2063

MapMan bin: Phytohormone action > auxin > transport > auxin efflux transporter (PILS)
Identifier: 11.2.4.2
Parent bin: Phytohormone action > auxin > transport
